One subsystem of AGORA2 Neisseria subflava NJ9703, a genome-scale metabolic model of Neisseria subflava NJ9703, version 2.01: 9 reactions and 9 genes.
Reactions are grouped by the subsystem they have in other AGORA2 strains.

1. Alanine Racemase, EC 5.1.1.1
   L-alanine ⇌ D-alanine  (cytoplasm)
   Genes: 546268.4.1713.peg
   Rhea 20252; KEGG R00401; MetaNetX MNXR95693

2. D-alanine--D-alanine ligase (EC 6.3.2.4)
   2 D-alanine + ATP → ADP + D-Alanyl-D-alanine + H+ + phosphate  (cytoplasm)
   MetaNetX MNXR614

3. D-Amino acid dehydrogenase, EC 1.4.99.1
   D-alanine + FAD + H2O → FADH2 + Ammonium + Pyruvate  (cytoplasm)
   Genes: g.2187.peg.586
   MetaNetX MNXR82105

4. N-Acetyl-L-Aspartate Amidohydrolase, EC 3.5.1.15
   N-acetyl-L-aspartate(2-) + H2O → Acetate + L-aspartate  (cytoplasm)
   Genes: g.2187.peg.1087
   MetaNetX MNXR101806

5. Argininosuccinate Synthase, EC 6.3.4.5
   L-aspartate + ATP + L-citrulline → AMP + N(omega)-(L-Arginino)succinate + H+ + Diphosphate  (cytoplasm)
   Genes: 546268.4.1449_23.peg
   Rhea 10935; KEGG R01954; MetaNetX MNXR95949

6. Argininosuccinate Lyase, EC 4.3.2.1
   N(omega)-(L-Arginino)succinate ⇌ L-arginine + Fumarate  (cytoplasm)
   Genes: 546268.4.396_25.peg or 546268.4.578_26.peg
   Rhea 24023; KEGG R01086; MetaNetX MNXR95948

7. L-aspartase, EC 4.3.1.1
   L-aspartate → Fumarate + Ammonium  (cytoplasm)
   Genes: 546268.4.peg.514
   Rhea 16604; KEGG R00490; MetaNetX MNXR96099

8. Aspartate Transaminase, EC 2.6.1.1
   2-Oxoglutarate + L-aspartate ⇌ L-glutamate + Oxaloacetate  (cytoplasm)
   Genes: 546268.4.1836.peg
   Rhea 21827; KEGG R00355; MetaNetX MNXR96079

9. L-Asparagine Amidohydrolase / Cyanoamino Acid Metabolism / Nitrogen Metabolism Ec:3.5.1.1 Ec:3.5.1.38
   L-asparagine + H2O → L-aspartate + Ammonium  (cytoplasm)
   Genes: 546268.4.598_16.peg
   MetaNetX MNXR81754

Subsystem: Alanine and aspartate metabolism